Glycolate biosynthesis in Allorhizobium ampelinum S4

Class: Organic acid metabolism. Proteins placed by automatic annotation (unreviewed entries).

Sub-pathway: glycolate from 2-phosphoglycolate
Step 1 of 1: phosphoglycolate phosphatase (EC 3.1.3.18). Genes: gph (Avi_2080, B9JW56)
  2-phosphoglycolate + H2O = glycolate + phosphate [RHEA:14369]
